Protein modification > glycosylation > C-linked glycosylation > C-glucosyltransferase (CGT)
Sequoiadendron giganteum, MapMan bin assignment (PLAZA 5.0)

Identifier: 18.1.3.1
Parent bin: Protein modification > glycosylation > C-linked glycosylation

Genes assigned to this bin (3):
- SEGI_06000
- SEGI_10832
- SEGI_39809
